Protein sumoylation in Ancylostoma ceylanicum

Class: Protein modification. Proteins placed by automatic annotation (unreviewed entries).

Other members. Genes: Acey_s0073.g795 (Y032_0073g795, A0A016TW16), Acey_s0053.g2312 (Y032_0053g2312, A0A016U6L0), Acey_s0425.g1235 (Y032_0425g1235, A0A016X1X6), ANCCEY_07454 (A0A0D6M0L3), ANCCEY_03017 (A0A0D6M367)
